KBase model GCF_000013165.1: Transport
Organism: Ehrlichia sennetsu str. Miyayama
16 reactions and 9 genes.
The model file names no subsystems; reactions are grouped by the subsystem or pathway that their identifiers have in BiGG, VMH, KEGG or MetaCyc, so a group may be only a fragment of its pathway.

reaction | equation | compartment | EC | gene rule | PMID
rxn05243_c0: Branched chain amino acid:H+ symporter (Leucine) | H+ [extracellular space] + L-Leucine [extracellular space] ⇌ H+ [cytosol] + L-Leucine [cytosol] | several | - | NSE_RS03440 | -
rxn10113_c0: cytochrome oxidase bo3 (ubiquinol-8: 2.5 protons) | 0.5 O2 [cytosol] + 2.5 H+ [cytosol] + Ubiquinol-8 [cytosol] → H2O [cytosol] + 2.5 H+ [extracellular space] + Ubiquinone-8 [cytosol] | several | - | NSE_RS00205 or (NSE_RS02540 and NSE_RS02535) | -
rxn05244_c0: Branched chain amino acid:H+ symporter (Isoleucine) | H+ [extracellular space] + L-Isoleucine [extracellular space] ⇌ H+ [cytosol] + L-Isoleucine [cytosol] | several | - | NSE_RS03440 | -
rxn10571_c0: Mg2+-importing ATPase | H2O [cytosol] + ATP [cytosol] + Mg [extracellular space] → ADP [cytosol] + Phosphate [cytosol] + H+ [cytosol] + Mg [cytosol] | several | 3.6.3.2, 7.2.2.m | - | -
rxn05215_c0: Alanine-Sodium symporter | L-Alanine [extracellular space] + Na+ [extracellular space] ⇌ L-Alanine [cytosol] + Na+ [cytosol] | several | - | NSE_RS00590 | -
rxn10043_c0: cytochrome-c oxidase (H+/e- = 2) | 0.5 O2 [cytosol] + 6 H+ [cytosol] + 2 Cytochrome c2+ [cytosol] ⇌ H2O [cytosol] + 4 H+ [extracellular space] + 2 Cytochrome c3+ [cytosol] | several | 1.9.3.1 | NSE_RS02525 and NSE_RS02725 and NSE_RS02520 | -
rxn05468_c0: O2 transport via diffusion | O2 [extracellular space] ⇌ O2 [cytosol] | several | - | - | -
rxn05669_c0: L-valine transport in via proton symport | H+ [extracellular space] + L-Valine [extracellular space] ⇌ H+ [cytosol] + L-Valine [cytosol] | several | - | NSE_RS03440 | -
rxn05467_c0: CO2 transporter via diffusion | CO2 [extracellular space] ⇌ CO2 [cytosol] | several | - | - | -
rxn10473_c0: chlorideion transport out via diffusion | Cl- [extracellular space] → Cl- [cytosol] | several | - | - | -
rxn10474_c0: cobalt transport in/out via permease (no H+) | Co2+ [extracellular space] → Co2+ [cytosol] | several | - | - | -
rxn05651_c0: sulfate transport in via proton symport | Sulfate [extracellular space] + H+ [extracellular space] → Sulfate [cytosol] + H+ [cytosol] | several | 2.A.53.-.- | - | -
rxn05466_c0: Ammonia transport via diffusion | NH3 [extracellular space] → NH3 [cytosol] | several | - | - | -
rxn10481_c0: Copper transport via ABC system | H2O [cytosol] + ATP [cytosol] + Cu2+ [extracellular space] → ADP [cytosol] + Phosphate [cytosol] + Cu2+ [cytosol] + H+ [cytosol] | several | - | - | -
rxn10945_c0: EX_pro_L_e | L-Proline [cytosol] ⇌ L-Proline [extracellular space] | several | - | NSE_RS03170 | -
rxn05638_c0: L-proline transport in via proton symport | H+ [extracellular space] + L-Proline [extracellular space] ⇌ H+ [cytosol] + L-Proline [cytosol] | several | - | NSE_RS03170 | -